AGORA2 Pediococcus acidilactici ERR2221169: Cell wall biosynthesis
Organism: Pediococcus acidilactici ERR2221169
64 reactions and 26 genes.
Reactions are grouped by the subsystem they have in other AGORA2 strains.

reaction | equation | compartment | EC | gene rule | PMID
CDP-glycerol polyglycerophosphate glycerophosphotransferase | N-Acetyl-beta-D-mannosaminyl-1,4-N-acetyl-D- glucosaminyldiphosphoundecaprenol + 45 CDPglycerol <-> 45 CMP + 45 H+ + Prenol-45n teichoic acid | cytoplasm | - | (ERR2221169.contigs.RAST.CDS.1558 or ERR2221169.contigs.RAST.CDS.1191) and ERR2221169.contigs.RAST.CDS.1557 | -
D-alanine-polyphosphoribitol ligase | 45 D-alanine + 45 ATP + Prenol-45n teichoic acid -> 45 AMP + 45 H2O + 45 Diphosphate + Prenol-45n teichoic acid-alanine substituted | cytoplasm | - | ERR2221169.contigs.RAST.CDS.1202 and ERR2221169.contigs.RAST.CDS.1205 and ERR2221169.contigs.RAST.CDS.1204 and ERR2221169.contigs.RAST.CDS.1203 | -
Teichoic acid D-alanine substituted export | Peptidoglycan polymer (n-1 subunits) + Prenol-45n teichoic acid-alanine substituted <-> glycerol teichoic acid (n=45), linked, D-ala substituted + Undecaprenyl phosphate | cytoplasm | - | ERR2221169.contigs.RAST.CDS.1189 and ERR2221169.contigs.RAST.CDS.1190 | -
UDP-N-acetylglucosamine:undecaprenylphosphate N-acetylglucosamine -1-phosphate transferase | UDP-N-acetyl-alpha-D-glucosamine(2-) + Undecaprenyl phosphate -> UMP + Undecaprenyl diphospho N-acetyl-glucosamine | cytoplasm | 2.7.8.33 | ERR2221169.contigs.RAST.CDS.1374 | -
Minor teichoic acid synthesis (n=30) | H2O + 30 UDP-N-acetyl-D-galactosamine(2-) + 30 UDPglucose <-> minor teichoic acid (acetylgalactosamine glucose phosphate, n=30) + 30 UDP + 30 UMP | cytoplasm | - | - | -
phospho-N-acetylmuramoyl-pentapeptide-transferase (gamma-glutamate) | UDP-N-acetylmuramoyl-L-alanyl-gamma-D-glutamyl-L-lysyl-D-alanyl-D-alanine + Undecaprenyl phosphate -> Undecaprenyl-diphospho-N-acetylmuramoyl-L-alanyl-gamma-D-glutamyl-L-lysyl-D-alanyl-D-alanine + UMP | cytoplasm | 2.7.8.13 | ERR2221169.contigs.RAST.CDS.1458 | -
UDP-N-acetylglucosamine-N-acetylmuramyl-(pentapeptide)pyrophosphoryl-undecaprenol N-acetylglucosamine transferase | Undecaprenyl-diphospho-N-acetylmuramoyl-L-alanyl-gamma-D-glutamyl-L-lysyl-D-alanyl-D-alanine + UDP-N-acetyl-alpha-D-glucosamine(2-) -> H+ + Undecaprenyl-diphospho-N-acetylmuramoyl-(N-acetylglucosamine)-L-alanyl-gamma-D-glutamyl-L-lysyl-D-alanyl-D-alanine + UDP | cytoplasm | 2.4.1.227 | ERR2221169.contigs.RAST.CDS.1460 | -
glutamine synthetase (uaaGgla) | ATP + Ammonium + Undecaprenyl-diphospho-N-acetylmuramoyl-(N-acetylglucosamine)-L-alanyl-gamma-D-glutamyl-L-lysyl-D-alanyl-D-alanine -> ADP + H+ + phosphate + Undecaprenyl-diphospho-N-acetylmuramoyl-(N-acetylglucosamine)-L-alanyl-D-isoglutaminyl-L-lysyl-D-alanyl-D-alanine | cytoplasm | 6.3.1.2 | ERR2221169.contigs.RAST.CDS.826 | -
phospho-N-acetylmuramoyl-pentapeptide-transferase (meso-2,6-diaminopimelate) | Undecaprenyl phosphate + UDP-N-acetylmuramoyl-L-alanyl-D-glutamyl-meso-2,6-diaminopimeloyl-D-alanyl-D-alanine -> Undecaprenyl-diphospho-N-acetylmuramoyl-L-alanyl-D-glutamyl-meso-2,6-diaminopimeloyl-D-alanyl-D-alanine + UMP | cytoplasm | 2.7.8.13 | ERR2221169.contigs.RAST.CDS.1458 | -
UDP-N-acetylglucosamine-N-acetylmuramyl-(pentapeptide)pyrophosphoryl-undecaprenol N-acetylglucosamine transferase | UDP-N-acetyl-alpha-D-glucosamine(2-) + Undecaprenyl-diphospho-N-acetylmuramoyl-L-alanyl-D-glutamyl-meso-2,6-diaminopimeloyl-D-alanyl-D-alanine -> H+ + Undecaprenyl-diphospho-N-acetylmuramoyl-(N-acetylglucosamine)-L-ala-D-glu-meso-2,6-diaminopimeloyl-D-ala-D-ala + UDP | cytoplasm | 2.4.1.227 | ERR2221169.contigs.RAST.CDS.1460 | -
glutamine synthetase (uaagmda) | ATP + Ammonium + Undecaprenyl-diphospho-N-acetylmuramoyl-(N-acetylglucosamine)-L-ala-D-glu-meso-2,6-diaminopimeloyl-D-ala-D-ala -> ADP + H+ + phosphate + Undecaprenyl-diphospho-N-acetylmuramoyl-(N-acetylglucosamine)-L-alanyl-D-glutaminyl-meso-2,6-diaminopimeloyl-D-alanyl-D-alanine | cytoplasm | 6.3.1.2 | ERR2221169.contigs.RAST.CDS.826 | -
Peptidoglycan subunit synthesis | Peptidoglycan polymer (n-1 subunits) + H+ + Undecaprenyl-diphospho-N-acetylmuramoyl-(N-acetylglucosamine)-L-ala-D-glu-meso-2,6-diaminopimeloyl-D-ala-D-ala -> Peptidoglycan polymer (n subunits) + CO2 + Undecaprenyl diphosphate | cytoplasm | - | ERR2221169.contigs.RAST.CDS.758 or ERR2221169.contigs.RAST.CDS.1719 | -
undecaprenyl-diphosphatase | H2O + Undecaprenyl diphosphate -> H+ + phosphate + Undecaprenyl phosphate | cytoplasm | 3.6.1.27 | - | -
Teichoic acid glucose substituted export | Peptidoglycan polymer (n-1 subunits) + Prenol-45n teichoic acid-glucose substituted <-> glycerol teichoic acid (n=45), linked, glucose substituted + Undecaprenyl phosphate | cytoplasm | - | ERR2221169.contigs.RAST.CDS.1189 and ERR2221169.contigs.RAST.CDS.1190 | -
Teichoic acid unsubstituted export | Peptidoglycan polymer (n-1 subunits) + Prenol-45n teichoic acid <-> glycerol teichoic acid (n=45), linked, unsubstituted + Undecaprenyl phosphate | cytoplasm | - | ERR2221169.contigs.RAST.CDS.1189 and ERR2221169.contigs.RAST.CDS.1190 | -
Polyglycerol-phosphate alpha-glucosyltransferase | Prenol-45n teichoic acid + 45 UDPglucose <-> 45 H+ + Prenol-45n teichoic acid-glucose substituted + 45 UDP | cytoplasm | - | ERR2221169.contigs.RAST.CDS.200 or ERR2221169.contigs.RAST.CDS.199 | -
glucosamine-1-phosphate N-acetyltransferase | Acetyl-CoA + D-Glucosamine 1-phosphate -> N-Acetyl-D-glucosamine 1-phosphate + CoA + H+ | cytoplasm | 2.3.1.157 | ERR2221169.contigs.RAST.CDS.261 and ERR2221169.contigs.RAST.CDS.261 | -
glutamine synthetase (uaaAgld) | ATP + Ammonium + Undecaprenyl-diphospho-N-acetylmuramoyl-(N-acetylglucosamine)-L-alanyl-D-glutamyl-L-lysyl-D-alanyl-D-alanine -> ADP + H+ + phosphate + Undecaprenyl-diphospho-N-acetylmuramoyl-(N-acetylglucosamine)-L-alanyl-D-glutaminyl-L-lysyl-D-alanyl-D-alanine | cytoplasm | 6.3.1.2 | ERR2221169.contigs.RAST.CDS.826 | -
Hexadecanoyl(palmitoyl)-glycerol-3-phosphate O-acyltransferase | Glycerol 3-phosphate + fa6coa,Iso-C16:0 CoA Isohexadecanoyl-CoA <-> 1-hexadecanoyl-sn-glycerol 3-phosphate + CoA | cytoplasm | - | ERR2221169.contigs.RAST.CDS.1816 and ERR2221169.contigs.RAST.CDS.1667 | -
phosphoglucosamine mutase | D-Glucosamine 1-phosphate <-> D-Glucosamine 6-phosphate | cytoplasm | 5.4.2.10 | ERR2221169.contigs.RAST.CDS.1320 or ERR2221169.contigs.RAST.CDS.1352 | -
Stearoyl-glycerol-3-phosphate O-acyltransferase | Glycerol 3-phosphate + Stearoyl-CoA (n-C18:0CoA) -> 1-octadecanoyl-sn-glycerol 3-phosphate + CoA | cytoplasm | - | ERR2221169.contigs.RAST.CDS.1667 and ERR2221169.contigs.RAST.CDS.1816 | -
Tetradecanoyl-CoA(myristoyl)-glycerol-3-phosphate O-acyltransferase | Glycerol 3-phosphate + Tetradecanoyl-CoA (n-C14:0CoA) <-> 1-tetradecanoyl-sn-glycerol 3-phosphate + CoA | cytoplasm | - | ERR2221169.contigs.RAST.CDS.1816 and ERR2221169.contigs.RAST.CDS.1667 | -
myristoyl-lipoteichoic acid synthesis (n=24), linked, unsubstituted | 24 CDPglycerol + Diglucosyl-1,2 dimyristoylglycerol <-> 24 CMP + 24 H+ + Myristoyllipoteichoic acid (n=24), linked, unsubstituted | cytoplasm | 2.7.8.12 | ERR2221169.contigs.RAST.CDS.1558 or ERR2221169.contigs.RAST.CDS.1191 | -
Myristoyl-lipoteichoic acid synthesis n=24 linked glucose substituted | Myristoyllipoteichoic acid (n=24), linked, unsubstituted + 24 UDPglucose <-> 24 H+ + Myristoyllipoteichoic acid (n=24), linked, glucose substituted + 24 UDP | cytoplasm | - | ERR2221169.contigs.RAST.CDS.199 or ERR2221169.contigs.RAST.CDS.200 | -
Myristoyl-lipoteichoic acid synthesis n=24 unlinked D-alanine substituted | 24 D-alanine + 24 ATP + Myristoyllipoteichoic acid (n=24), linked, unsubstituted -> 24 AMP + 24 H2O + Myristoyllipoteichoic acid (n=24), linked, D-alanine substituted + 24 Diphosphate | cytoplasm | - | ERR2221169.contigs.RAST.CDS.1205 | -
myristoyl-lipoteichoic acid synthesis (n=24), linked, N-acetylglucosamine substituted | Myristoyllipoteichoic acid (n=24), linked, unsubstituted + 24 UDP-N-acetyl-alpha-D-glucosamine(2-) <-> 24 H+ + Myristoyllipoteichoic acid (n=24), linked, N-acetyl-D-glucosamine + 24 UDP | cytoplasm | 2.7.8.- | ERR2221169.contigs.RAST.CDS.1374 | -
palmitoyl-lipoteichoic acid synthesis (n=24), linked, unsubstituted | 24 CDPglycerol + Diglucosyl-1,2 dipalmitoylglycerol <-> 24 CMP + 24 H+ + Palmitoyllipoteichoic acid (n=24), linked, unsubstituted | cytoplasm | 2.7.8.12 | ERR2221169.contigs.RAST.CDS.1191 or ERR2221169.contigs.RAST.CDS.1558 | -
Palmitoyl-lipoteichoic acid synthesis n=24 linked glucose substituted | Palmitoyllipoteichoic acid (n=24), linked, unsubstituted + 24 UDPglucose <-> 24 H+ + Palmitoyllipoteichoic acid (n=24), linked, glucose substituted + 24 UDP | cytoplasm | - | ERR2221169.contigs.RAST.CDS.200 or ERR2221169.contigs.RAST.CDS.199 | -
Palmitoyl-lipoteichoic acid synthesis n=24 unlinked D-alanine substituted | 24 D-alanine + 24 ATP + Palmitoyllipoteichoic acid (n=24), linked, unsubstituted -> 24 AMP + 24 H2O + Palmitoyllipoteichoic acid (n=24), linked, D-alanine substituted + 24 Diphosphate | cytoplasm | - | ERR2221169.contigs.RAST.CDS.1205 | -
palmitoyl-lipoteichoic acid synthesis (n=24), linked, N-acetylglucosamine substituted | Palmitoyllipoteichoic acid (n=24), linked, unsubstituted + 24 UDP-N-acetyl-alpha-D-glucosamine(2-) <-> 24 H+ + Palmitoyllipoteichoic acid (n=24), linked, N-acetyl-D-glucosamine + 24 UDP | cytoplasm | 2.7.8.- | ERR2221169.contigs.RAST.CDS.1374 | -
stearoyl-lipoteichoic acid synthesis (n=24), linked, unsubstituted | 24 CDPglycerol + Diglucosyl-1,2 distearoylglycerol <-> 24 CMP + 24 H+ + Stearoyllipoteichoic acid (n=24), linked, unsubstituted | cytoplasm | 2.7.8.12 | ERR2221169.contigs.RAST.CDS.1558 or ERR2221169.contigs.RAST.CDS.1191 | -
Stearoyl-lipoteichoic acsd synthesis n=24 linked glucose substituted | Stearoyllipoteichoic acid (n=24), linked, unsubstituted + 24 UDPglucose <-> 24 H+ + Stearoyllipoteichoic acid (n=24), linked, glucose substituted + 24 UDP | cytoplasm | - | ERR2221169.contigs.RAST.CDS.199 or ERR2221169.contigs.RAST.CDS.200 | -
Stearoyl-lipoteichoic acid synthesis n=24 unlinked D-alanine substituted | 24 D-alanine + 24 ATP + Stearoyllipoteichoic acid (n=24), linked, unsubstituted -> 24 AMP + 24 H2O + 24 Diphosphate + Stearoyllipoteichoic acid (n=24), linked, D-alanine substituted | cytoplasm | - | ERR2221169.contigs.RAST.CDS.1205 | -
stearoyl-lipoteichoic acid synthesis (n=24), linked, N-acetylglucosamine substituted | Stearoyllipoteichoic acid (n=24), linked, unsubstituted + 24 UDP-N-acetyl-alpha-D-glucosamine(2-) <-> 24 H+ + Stearoyllipoteichoic acid (n=24), linked, N-acetyl-D-glucosamine + 24 UDP | cytoplasm | 2.7.8.- | ERR2221169.contigs.RAST.CDS.1374 | -
anteisopentadecanoyl-lipoteichoic acid synthesis (n=24), linked, unsubstituted | 24 CDPglycerol + Diglucosyl-1,2 dianteisopentadecanoylglycerol <-> Anteisopentadecanoyllipoteichoic acid (n=24), linked, unsubstituted + 24 CMP + 24 H+ | cytoplasm | 2.7.8.12 | ERR2221169.contigs.RAST.CDS.1191 or ERR2221169.contigs.RAST.CDS.1558 | -
Anteisopentadecanoyl-lipoteichoic acid synthesis n=24 linked glucose substituted | Anteisopentadecanoyllipoteichoic acid (n=24), linked, unsubstituted + 24 UDPglucose <-> Anteisopentadecanoyllipoteichoic acid (n=24), linked, glucose substituted + 24 H+ + 24 UDP | cytoplasm | - | ERR2221169.contigs.RAST.CDS.200 or ERR2221169.contigs.RAST.CDS.199 | -
Anteisopentadecanoyl-lipoteichoic acid synthesis n=24 unlinked D-alanine substituted | Anteisopentadecanoyllipoteichoic acid (n=24), linked, unsubstituted + 24 D-alanine + 24 ATP -> Anteisopentadecanoyllipoteichoic acid (n=24), linked, D-alanine substituted + 24 AMP + 24 H2O + 24 Diphosphate | cytoplasm | - | ERR2221169.contigs.RAST.CDS.1205 | -
anteisopentadecanoyl-lipoteichoic acid synthesis (n=24), linked, N-acetylglucosamine substituted | Anteisopentadecanoyllipoteichoic acid (n=24), linked, unsubstituted + 24 UDP-N-acetyl-alpha-D-glucosamine(2-) <-> Anteisopentadecanoyllipoteichoic acid (n=24), linked, N-acetyl-D-glucosamine + 24 H+ + 24 UDP | cytoplasm | 2.7.8.- | ERR2221169.contigs.RAST.CDS.1374 | -
anteisoheptadecanoyl-lipoteichoic acid synthesis (n=24), linked, unsubstituted | 24 CDPglycerol + Diglucosyl-1,2 dianteisoheptadecanoylglycerol <-> Anteisoheptadecanoyllipoteichoic acid (n=24), linked, unsubstituted + 24 CMP + 24 H+ | cytoplasm | 2.7.8.12 | ERR2221169.contigs.RAST.CDS.1558 or ERR2221169.contigs.RAST.CDS.1191 | -
Anteisoheptadecanoyl-lipoteichoic acid synthesis n=24 linked glucose substituted | Anteisoheptadecanoyllipoteichoic acid (n=24), linked, unsubstituted + 24 UDPglucose <-> Anteisoheptadecanoyllipoteichoic acid (n=24), linked, glucose substituted + 24 H+ + 24 UDP | cytoplasm | - | ERR2221169.contigs.RAST.CDS.199 or ERR2221169.contigs.RAST.CDS.200 | -
Anteisoheptadecanoyl-lipoteichoic acid synthesis n=24 unlinked D-alanine substituted | Anteisoheptadecanoyllipoteichoic acid (n=24), linked, unsubstituted + 24 D-alanine + 24 ATP -> Anteisoheptadecanoyllipoteichoic acid (n=24), linked, D-alanine substituted + 24 AMP + 24 H2O + 24 Diphosphate | cytoplasm | - | ERR2221169.contigs.RAST.CDS.1205 | -
anteisoheptadecanoyl-lipoteichoic acid synthesis (n=24), linked, N-acetylglucosamine substituted | Anteisoheptadecanoyllipoteichoic acid (n=24), linked, unsubstituted + 24 UDP-N-acetyl-alpha-D-glucosamine(2-) <-> Anteisoheptadecanoyllipoteichoic acid (n=24), linked, N-acetyl-D-glucosamine + 24 H+ + 24 UDP | cytoplasm | 2.7.8.- | ERR2221169.contigs.RAST.CDS.1374 | -
isotetradecanoyl-lipoteichoic acid synthesis (n=24), linked, unsubstituted | 24 CDPglycerol + Diglucosyl-1,2 diisotetradecanoylglycerol <-> 24 CMP + 24 H+ + Isotetradecanoyllipoteichoic acid (n=24), linked, unsubstituted | cytoplasm | 2.7.8.12 | ERR2221169.contigs.RAST.CDS.1191 or ERR2221169.contigs.RAST.CDS.1558 | -
Isotetradecanoyl-lipoteichoic acid synthesis n=24 linked glucose substituted | Isotetradecanoyllipoteichoic acid (n=24), linked, unsubstituted + 24 UDPglucose <-> 24 H+ + Isotetradecanoyllipoteichoic acid (n=24), linked, glucose substituted + 24 UDP | cytoplasm | - | ERR2221169.contigs.RAST.CDS.199 or ERR2221169.contigs.RAST.CDS.200 | -
Isotetradecanoyl-lipoteichoic acid synthesis n=24 unlinked D-alanine substituted | 24 D-alanine + 24 ATP + Isotetradecanoyllipoteichoic acid (n=24), linked, unsubstituted -> 24 AMP + 24 H2O + Isotetradecanoyllipoteichoic acid (n=24), linked, D-alanine substituted + 24 Diphosphate | cytoplasm | - | ERR2221169.contigs.RAST.CDS.1205 | -
isotetradecanoyl-lipoteichoic acid synthesis (n=24), linked, N-acetylglucosamine substituted | Isotetradecanoyllipoteichoic acid (n=24), linked, unsubstituted + 24 UDP-N-acetyl-alpha-D-glucosamine(2-) <-> 24 H+ + Isotetradecanoyllipoteichoic acid (n=24), linked, N-acetyl-D-glucosamine + 24 UDP | cytoplasm | 2.7.8.- | ERR2221169.contigs.RAST.CDS.1374 | -
isopentadecanoyl-lipoteichoic acid synthesis (n=24), linked, unsubstituted | 24 CDPglycerol + Diglucosyl-1,2 diisopentadecanoylglycerol <-> 24 CMP + 24 H+ + Isopentadecanoyllipoteichoic acid (n=24), linked, unsubstituted | cytoplasm | 2.7.8.12 | ERR2221169.contigs.RAST.CDS.1191 or ERR2221169.contigs.RAST.CDS.1558 | -
Isopentadecanoyl-lipoteichoic acid synthesis n=24 linked glucose substituted | Isopentadecanoyllipoteichoic acid (n=24), linked, unsubstituted + 24 UDPglucose <-> 24 H+ + Isopentadecanoyllipoteichoic acid (n=24), linked, glucose substituted + 24 UDP | cytoplasm | - | ERR2221169.contigs.RAST.CDS.199 or ERR2221169.contigs.RAST.CDS.200 | -
Isopentadecanoyl-lipoteichoic acid synthesis n=24 unlinked D-alanine substituted | 24 D-alanine + 24 ATP + Isopentadecanoyllipoteichoic acid (n=24), linked, unsubstituted -> 24 AMP + 24 H2O + Isopentadecanoyllipoteichoic acid (n=24), linked, D-alanine substituted + 24 Diphosphate | cytoplasm | - | ERR2221169.contigs.RAST.CDS.1205 | -
isopentadecanoyl-lipoteichoic acid synthesis (n=24), linked, N-acetylglucosamine substituted | Isopentadecanoyllipoteichoic acid (n=24), linked, unsubstituted + 24 UDP-N-acetyl-alpha-D-glucosamine(2-) <-> 24 H+ + Isopentadecanoyllipoteichoic acid (n=24), linked, N-acetyl-D-glucosamine + 24 UDP | cytoplasm | 2.7.8.- | ERR2221169.contigs.RAST.CDS.1374 | -
isohexadecanoyl-lipoteichoic acid synthesis (n=24), linked, unsubstituted | 24 CDPglycerol + Diglucosyl-1,2 diisohexadecanoylglycerol <-> 24 CMP + 24 H+ + Isohexadecanoyllipoteichoic acid (n=24), linked, unsubstituted | cytoplasm | 2.7.8.12 | ERR2221169.contigs.RAST.CDS.1558 or ERR2221169.contigs.RAST.CDS.1191 | -
Isohexadecanoyl-lipoteichoic acid synthesis n=24 linked glucose substituted | Isohexadecanoyllipoteichoic acid (n=24), linked, unsubstituted + 24 UDPglucose <-> 24 H+ + Isohexadecanoyllipoteichoic acid (n=24), linked, glucose substituted + 24 UDP | cytoplasm | - | ERR2221169.contigs.RAST.CDS.200 or ERR2221169.contigs.RAST.CDS.199 | -
Isohexadecanoyl-lipoteichoic acid synthesis n=24 unlinked D-alanine substituted | 24 D-alanine + 24 ATP + Isohexadecanoyllipoteichoic acid (n=24), linked, unsubstituted -> 24 AMP + 24 H2O + Isohexadecanoyllipoteichoic acid (n=24), linked, D-alanine substituted + 24 Diphosphate | cytoplasm | - | ERR2221169.contigs.RAST.CDS.1205 | -
isohexadecanoyl-lipoteichoic acid synthesis (n=24), linked, N-acetylglucosamine substituted | Isohexadecanoyllipoteichoic acid (n=24), linked, unsubstituted + 24 UDP-N-acetyl-alpha-D-glucosamine(2-) <-> 24 H+ + Isohexadecanoyllipoteichoic acid (n=24), linked, N-acetyl-D-glucosamine + 24 UDP | cytoplasm | 2.7.8.- | ERR2221169.contigs.RAST.CDS.1374 | -
isoheptadecanoyl-lipoteichoic acid synthesis (n=24), linked, unsubstituted | 24 CDPglycerol + Diglucosyl-1,2 diisoheptadecanoylglycerol <-> 24 CMP + 24 H+ + Isoheptadecanoyllipoteichoic acid (n=24), linked, unsubstituted | cytoplasm | 2.7.8.12 | ERR2221169.contigs.RAST.CDS.1191 or ERR2221169.contigs.RAST.CDS.1558 | -
Isoheptadecanoyl-lipoteichoic acid synthesis n=24 linked glucose substituted | Isoheptadecanoyllipoteichoic acid (n=24), linked, unsubstituted + 24 UDPglucose <-> 24 H+ + Isoheptadecanoyllipoteichoic acid (n=24), linked, glucose substituted + 24 UDP | cytoplasm | - | ERR2221169.contigs.RAST.CDS.200 or ERR2221169.contigs.RAST.CDS.199 | -
Isoheptadecanoyl-lipoteichoic acid synthesis n=24 unlinked D-alanine substituted | 24 D-alanine + 24 ATP + Isoheptadecanoyllipoteichoic acid (n=24), linked, unsubstituted -> 24 AMP + 24 H2O + Isoheptadecanoyllipoteichoic acid (n=24), linked, D-alanine substituted + 24 Diphosphate | cytoplasm | - | ERR2221169.contigs.RAST.CDS.1205 | -
isoheptadecanoyl-lipoteichoic acid synthesis (n=24), linked, N-acetylglucosamine substituted | Isoheptadecanoyllipoteichoic acid (n=24), linked, unsubstituted + 24 UDP-N-acetyl-alpha-D-glucosamine(2-) <-> 24 H+ + Isoheptadecanoyllipoteichoic acid (n=24), linked, N-acetyl-D-glucosamine + 24 UDP | cytoplasm | 2.7.8.- | ERR2221169.contigs.RAST.CDS.1374 | -
UDP-N-acetylenolpyruvoylglucosamine reductase | H+ + NADPH + UDP-N-acetyl-3-O-(1-carboxyvinyl)-D-glucosamine -> NADP+ + UDP-N-acetylmuramate | cytoplasm | 1.1.1.158 | ERR2221169.contigs.RAST.CDS.1323 | -
UDP-N-acetylmuramoyl-L-alanine synthetase | L-alanine + ATP + UDP-N-acetylmuramate -> ADP + H+ + phosphate + UDP-N-acetylmuramoyl-L-alanine | cytoplasm | 6.3.2.8 | ERR2221169.contigs.RAST.CDS.772 | -
UDP-N-acetylmuramoyl-L-alanyl-D-glutamate synthetase | ATP + D-Glutamate + UDP-N-acetylmuramoyl-L-alanine -> ADP + H+ + phosphate + UDP-N-acetylmuramoyl-L-alanyl-D-glutamate | cytoplasm | 6.3.2.9 | ERR2221169.contigs.RAST.CDS.1459 | -
UDP-N-acetylmuramoyl-L-alanyl-D-glutamyl-meso-2,6-diaminopimelate synthetase | meso-2,6-Diaminoheptanedioate + ATP + UDP-N-acetylmuramoyl-L-alanyl-D-glutamate -> ADP + H+ + phosphate + UDP-N-acetylmuramoyl-L-alanyl-D-gamma-glutamyl-meso-2,6-diaminopimelate | cytoplasm | 6.3.2.13 | - | -
UDP-N-acetylmuramoyl-L-alanyl-D-glutamyl-meso-2,6-diaminopimeloyl-D-alanyl-D-alanine synthetase | D-Alanyl-D-alanine + ATP + UDP-N-acetylmuramoyl-L-alanyl-D-gamma-glutamyl-meso-2,6-diaminopimelate -> ADP + H+ + phosphate + UDP-N-acetylmuramoyl-L-alanyl-D-glutamyl-meso-2,6-diaminopimeloyl-D-alanyl-D-alanine | cytoplasm | 6.3.2.15 | - | -
Undecaprenyl diphosphate synthase | Farnesyl diphosphate + 8 Isopentenyl diphosphate -> 8 Diphosphate + Undecaprenyl diphosphate | cytoplasm | 2.5.1.31 | ERR2221169.contigs.RAST.CDS.1774 | -